# Protein translocation > mitochondrion > inner mitochondrion membrane TIM translocation system > regulatory pre-protein sorting component Tim21

Organism: Lotus japonicus
Source: MapMan bin assignment (MapMan store resource 543)

Genes assigned to this bin (1):
- lotjagi5g1v0197900

Identifier: 23.2.2.4
Parent bin: Protein translocation > mitochondrion > inner mitochondrion membrane TIM translocation system
